jasmonoyl-amino acid conjugates biosynthesis II

Organism: Amaranthus hypochondriacus
Source: AhypochondriacusCyc enzyme list, placed on PMN pathways by enzyme name (computationally predicted pathway/genome database)

Reactions in order:
1. a jasmonate + L-leucine + ATP => a jasmonoyl-L-leucine + AMP + diphosphate (EC 6.3; RXN-10459)
   enzyme: jasmonoyl-leucine synthetase, encoded by AH012893, AH009594
2. a jasmonate + L-valine + ATP => a jasmonoyl-L-valine + AMP + diphosphate (EC 6.3; RXN-10457)
   enzyme: jasmonoyl-valine synthetase, encoded by AH012893, AH009594
3. a jasmonate + L-isoleucine + ATP => a jasmonoyl-L-isoleucine + AMP + diphosphate (EC 6.3; RXN-10455)
   enzyme: jasmonyl-isoleucine synthetase, encoded by AH012893, AH009594
   follows step 1
4. a jasmonate + L-glutamine + ATP => a jasmonoyl-glutamine + AMP + diphosphate (EC 6.3; RXN-10449)
   no enzyme is linked to this step in the database
   follows step 1, 2

Genes (2): AH012893, AH009594

Identifier: PWY-6233
Synonyms: jasmonate-amino acid conjugates biosynthesis; JA-amino acid conjugates biosynthesis; jasmonic acid-amino acid conjugates biosynthesis; jasmonoyl-amino acid biosynthesis; jasmonyl-amino acid conjugates biosynthesis
Pathway class: Jasmonate Biosynthesis
Linked pathways: a jasmonate -> jasmonic acid biosynthesis; (-)-jasmonate -> jasmonic acid biosynthesis
Evidence in the reference record: computational

Summary (from the reference record of this pathway):
Jasmonates an important class of compounds related to jasmonic acid, are found throughout the plant kingdom as well as in fungi [PMID 17513307]. These compounds may participate in a number of biological processes including resistance to herbivores and some pathogens, protection against ozone, senescence, and reproductive development (reviewed in [PMID 19025383, 17513307]). Many different jasmonate precursors and jasmonate derivatives have biological activity, including jasmonyl (JA)-amino acid conjugates. Different species may have a different array of JA-amino acid conjugates, and the biological activity of each compound may differ between species. For example, jasmonyl-isoleucine (JA-Ile) has been shown to have biological activity in a number of different plants, including Arabidopsis thaliana [PMID 15258265, 18247047], Nicotiana attenuata[PMID 17273867, 17085687], Achyranthes bidentata [PMID 18812165], barley [PMID 9315685], tomato [PMID 18458331], rice [PMID 9013895] and others. In Arabidopsis thaliana, JA-Ile promotes the interaction between COI1 (an F-box) protein and the JAZ1 repressor protein. In this manner, JA-Ile is believed to help destabilize the JAZ1 repressor and thereby promote JA-responsive transcription [PMID 17637677]. COI1 and JAZ homologs have been found in other plants, such as tomato, where they also bind in a JA-Ile-dependent manner, [PMID 18458331], indicating that JA-Ile might have a similar function in other plant species. Additional studies in Arabidopsis thaliana suggest that the specific isomeric forms of the same jasmonate can have very different biological effects [PMID 19349968]. Interestingly, in Polygonum longisetum, a weed commonly found in Japan, a treatment of 100 uM JA-Ile fails to stimulate the normal JA-responsive emissions of volatile sesquiterpenes indicating that even JA-Ile may not be similarly effective in all plants. Other differences in biological activity have been observed across species for many other conjugates including JA-ACC, JA-leucine, and JA-valine. In N.attenuata, jasmonate signaling is an important part of the response to herbivory [PMID 17513307]. The level of JA as well as JA-Ile, JA-Leu, JA-Val, and JA-Gln all rise in response to wounding and treatment with oral secretions from the herbivorous tobacco hornworm. On the other hand, JA-Trp, JA-Met, and JA-ACC have not been detected in this species [PMID 17513307]. JA-Ile is involved in herbivore resistance [PMID 17085687], but JA-Val and JA-Leu do not appear to stimulate herbivore defense responses [PMID 18065562]. It is unclear whether these are storage forms of JA or catabolic intermediates. Another important phytohormone, indole-3-acetic acid (IAA), can be conjugated with several amino acids, as shown in the indole-3-acetate inactivation VIII pathway for Arabidopsis thaliana. Some of these compounds, such as IAA-aspartate are targeted for further breakdown ([PMID 9733548], (see indole-3-acetate inactivation IV), while others, such as, IAA-alanine may serve as storage forms. A family of amido hydrolases can release free, active IAA from some of these "storage" IAA conjugates [PMID 7792259, 10072397]. But, to date, no JA-amido hydrolases (that can release free JA from the amino acid conjugates) have been identified in plants. However, this enzymatic activity has been detected in the fungus, Botryodiplodia theobromae [PMID 9141491]. Further work will be required to determine the metabolic and functional fate of the "inactive" JA-amino acid conjugates identified in N. attenuata. Reduced levels of JAR4 and JAR6 transcripts lead to lower levels of JA-Ile, JA-Leu, and JA-Val, suggesting that the in vivo synthesis of these compounds requires these enzymes. JA-Gln levels are not affected in these mutants, indicating that at least one other enzyme capable of generating jasmonyl-amino acid conjugates exists in this species [PMID 17273867, 17085687].
